MapMan bin: Cell cycle organisation > mitosis and meiosis > sister chromatid separation > cohesin regulator complex
Species: Actinidia chinensis
Database: MapMan bin assignment (PLAZA 5.0)
Identifier: 13.3.4.1
Parent bin: Cell cycle organisation > mitosis and meiosis > sister chromatid separation
Child terms with annotated genes: Cell cycle organisation > mitosis and meiosis > sister chromatid separation > cohesin regulator complex > component SMC1/TTN8 (1); Cell cycle organisation > mitosis and meiosis > sister chromatid separation > cohesin regulator complex > component SMC3/TTN7 (2); Cell cycle organisation > mitosis and meiosis > sister chromatid separation > cohesin regulator complex > mitotic-specific Kleisin-type component SCC1 (4); Cell cycle organisation > mitosis and meiosis > sister chromatid separation > cohesin regulator complex > meiotic-specific Kleisin-type component SYN1 (2); Cell cycle organisation > mitosis and meiosis > sister chromatid separation > cohesin regulator complex > component SCC3 (2)

Cell cycle organisation > mitosis and meiosis > sister chromatid separation > cohesin regulator complex > component SMC1/TTN8 (1):
Actinidia07299

Cell cycle organisation > mitosis and meiosis > sister chromatid separation > cohesin regulator complex > component SMC3/TTN7 (2):
Actinidia06352, Actinidia22465

Cell cycle organisation > mitosis and meiosis > sister chromatid separation > cohesin regulator complex > mitotic-specific Kleisin-type component SCC1 (4):
Actinidia30892, Actinidia31346, Actinidia32326, Actinidia34705

Cell cycle organisation > mitosis and meiosis > sister chromatid separation > cohesin regulator complex > meiotic-specific Kleisin-type component SYN1 (2):
- Actinidia00966
- Actinidia00665

Cell cycle organisation > mitosis and meiosis > sister chromatid separation > cohesin regulator complex > component SCC3 (2):
- Actinidia24288
- Actinidia00705
